# Hmox1
Organism: Mus musculus (translated from human by orthology)
Evidence: text mining, prediction, high-throughput screens or automatic expansion of pathway diagrams; not curated as such by hand
Identifier: P14901
Protein name: Heme oxygenase 1

Text-mined or predicted regulation:
1. Pten (Phosphatidylinositol 3,4,5-trisphosphate 3-phosphatase and dual-specificity protein phosphatase PTEN) acts on Hmox1 [Sparser; PMID 18691077]
2. Fos (Protein c-Fos) induces transcription of Hmox1 [ExTRI, GEREDB, PAZAR, DoRothEA confidence D; PMID 17277740, 17452746, 18689604, 20486760, 8774698, 8872603]
3. Tbp (TATA-box-binding protein) induces transcription of Hmox1 [ExTRI; PMID 12612066, 16705163, 21840992]
4. Arnt (Aryl hydrocarbon receptor nuclear translocator) represses transcription of Hmox1 [GEREDB; PMID 20819234]
5. Bach2 (Transcription regulator protein BACH2) represses transcription of Hmox1 [GEREDB; PMID 17018862]
6. E2f4 (Transcription factor E2F4) regulates transcription of Hmox1 [HTRIdb, PAZAR, DoRothEA confidence D; PMID 17531812]
7. Esr2 (Estrogen receptor beta) induces transcription of Hmox1 [GEREDB; PMID 16330533]
8. Kat7 (Histone acetyltransferase KAT7) induces transcription of Hmox1 [ExTRI; PMID 16705163]
9. Kdm5a (Lysine-specific demethylase 5A) induces transcription of Hmox1 [ExTRI, GEREDB; PMID 20406991]
10. Ncoa3 induces transcription of Hmox1 [ExTRI; PMID 22370642]
11. Smad5 (SMAD family member 5) induces transcription of Hmox1 [GEREDB; PMID 19245827]
12. Ssrp1 (FACT complex subunit SSRP1) induces transcription of Hmox1 [ExTRI; PMID 19481521]
13. Transcription factors without a cited paper, each regulates transcription of Hmox1: Cebpb, Maff [ENCODE-proximal]; E2f1, Esr1, Foxa1, Foxp1, Hnf4a, Tal1, Tfap2c [PAZAR, DoRothEA confidence D]; Mitf [HOCOMOCO, PAZAR, DoRothEA confidence C]; Nfic [RegNetwork, TRED, DoRothEA confidence D]; Spi1 [ARACNe-GTEx, ENCODE-proximal, PAZAR, DoRothEA confidence D]
14. Phosphorylation at Thr188 by Pten [Sparser; PMID 18691077]